Teichoic acid biosynthesis - Chloroflexus aurantiacus
KEGG pathway cau00552
Organism: Chloroflexus aurantiacus (Prokaryotes > Bacteria > Chloroflexota > Chloroflexus)
The steps and any description are KEGG's general ones. This genome's genes are matched to them by orthology.
Class: Metabolism > Glycan biosynthesis and metabolism

Reactions:
- di-trans,poly-cis-Undecaprenyl diphosphate => di-trans,poly-cis-Undecaprenyl phosphate. di-trans,poly-cis-Undecaprenyl diphosphate + H2O <=> di-trans,poly-cis-Undecaprenyl phosphate + Orthophosphate (R05627, EC 3.6.1.27). Catalysed by undecaprenyl-diphosphatase: Caur_3803.
- UDP-N-acetyl-D-glucosamine + di-trans,poly-cis-Undecaprenyl phosphate => N-Acetyl-alpha-D-glucosaminyl-diphospho-ditrans,octacis-undecaprenol. UDP-N-acetyl-D-glucosamine + di-trans,poly-cis-Undecaprenyl phosphate <=> N-Acetyl-alpha-D-glucosaminyl-diphospho-ditrans,octacis-undecaprenol + UMP (R12859, EC 2.7.8.33). Catalysed by UDP-GlcNAc:undecaprenyl-phosphate/decaprenyl-phosphate GlcNAc-1-phosphate transferase: Caur_0612.
- N-Acetyl-alpha-D-glucosaminyl-diphospho-ditrans,octacis-undecaprenol + UDP-N-acetyl-D-mannosamine => N-Acetyl-beta-D-mannosaminyl-(1->4)-N-acetyl-alpha-D-glucosaminyl-diphospho-ditrans,octacis-undecaprenol. UDP-N-acetyl-D-mannosamine + N-Acetyl-alpha-D-glucosaminyl-diphospho-ditrans,octacis-undecaprenol <=> N-Acetyl-beta-D-mannosaminyl-(1->4)-N-acetyl-alpha-D-glucosaminyl-diphospho-ditrans,octacis-undecaprenol + UDP (R06129, EC 2.4.1.187). Catalysed by N-acetylglucosaminyldiphosphoundecaprenol N-acetyl-beta-D-mannosaminyltransferase: Caur_2361.
- UDP-D-glucose + 1,2-Diacyl-sn-glycerol => beta-Glc-DAG. UDP-D-glucose + 1,2-Diacyl-sn-glycerol <=> UDP + beta-Glc-DAG (R12898, EC 2.4.1.315). Catalysed by processive 1,2-diacylglycerol beta-glucosyltransferase: Caur_0652.
- UDP-D-glucose + beta-Glc-DAG => Glc2-DAG. UDP-D-glucose + beta-Glc-DAG <=> UDP + Glc2-DAG (R12899, EC 2.4.1.315). Catalysed by processive 1,2-diacylglycerol beta-glucosyltransferase: Caur_0652.
